Myo-inositol degradation into D-glucuronate in Kingdonia uniflora

Class: Polyol metabolism. Proteins placed by automatic annotation (unreviewed entries).

Sub-pathway: D-glucuronate from myo-inositol
Step 1 of 1: inositol oxygenase (EC 1.13.99.1). Genes: GIB67_002462 (A0A7J7LAI1), GIB67_033303 (A0A7J7LB70), GIB67_021898 (A0A7J7MSA6), GIB67_025016 (A0A7J7N7W6), GIB67_010247 (A0A7J7NAV5), GIB67_034998 (A0A7J7NH16), GIB67_020522 (A0A7J7NLX2), GIB67_014519 (A0A7J7NMS2), GIB67_031541 (A0A7J7PBM2)
  myo-inositol + O2 = D-glucuronate + H2O + H(+) [RHEA:23696]
